Nutrient uptake > sulfur assimilation > sulfate assimilation > Fd-dependent sulfite reductase (SIR)
Durio zibethinus, MapMan bin assignment (PLAZA 5.0)

Identifier: 25.2.1.4
Parent bin: Nutrient uptake > sulfur assimilation > sulfate assimilation

Genes assigned to this bin (2):
- Duzib150G0611
- Duzib168G2249
